Organism: Lentithecium fluviatile CBS 122367. Proteins placed by automatic annotation (unreviewed entries).

Sub-pathway: dehydro-D-arabinono-1,4-lactone from D-arabinose
Step 2 of 2: D-arabinono-1,4-lactone oxidase (EC 1.1.3.37). Genes: K458DRAFT_418686 (A0A6G1J0I7)
  D-arabinono-1,4-lactone + O2 = dehydro-D-arabinono-1,4-lactone + H2O2 + H(+) [RHEA:23756]

Not placed at a step:
Other members. Genes: K458DRAFT_320467 (A0A6G1IG86)

Pathway: D-erythroascorbate biosynthesis (cofactor biosynthesis) in Lentithecium fluviatile CBS 122367.
